Organism: Roseospirillum parvum. Proteins placed by automatic annotation (unreviewed entries).

Sub-pathway: D-glyceraldehyde 3-phosphate and glycerone phosphate from D-glucose
Step 2 of 4: glucose-6-phosphate isomerase (EC 5.3.1.9). Genes: pgi (SAMN05421742_11019, A0A1G8EEY1)
  alpha-D-glucose 6-phosphate = beta-D-fructose 6-phosphate [RHEA:11816]
Step 3 of 4: diphosphate--fructose-6-phosphate 1-phosphotransferase (EC 2.7.1.90). Genes: pfp (SAMN05421742_105103, A0A1G8AT43)
  beta-D-fructose 6-phosphate + diphosphate = beta-D-fructose 1,6-bisphosphate + phosphate + H(+) [RHEA:13613]
Step 3 of 4: 6-phosphofructokinase (EC 2.7.1.11). Genes: pfkA (SAMN05421742_101478, A0A1G7V105)
  beta-D-fructose 6-phosphate + ATP = beta-D-fructose 1,6-bisphosphate + ADP + H(+) [RHEA:16109]
Step 4 of 4: fructose-bisphosphate aldolase (EC 4.1.2.13). Genes: SAMN05421742_101384 (A0A1G7UPA2)
  beta-D-fructose 1,6-bisphosphate = D-glyceraldehyde 3-phosphate + dihydroxyacetone phosphate [RHEA:14729]

Sub-pathway: D-glyceraldehyde 3-phosphate from glycerone phosphate
Step 1 of 1: triose-phosphate isomerase (EC 5.3.1.1). Genes: tpiA (SAMN05421742_105229, A0A1G8B5S1)
  D-glyceraldehyde 3-phosphate = dihydroxyacetone phosphate [RHEA:18585]

Sub-pathway: pyruvate from D-glyceraldehyde 3-phosphate
Step 2 of 5: phosphoglycerate kinase (EC 2.7.2.3). Genes: pgk (SAMN05421742_107109, A0A1G8CVC7)
  (2R)-3-phosphoglycerate + ATP = (2R)-3-phospho-glyceroyl phosphate + ADP [RHEA:14801]
Step 3 of 5: phosphoglycerate mutase (2,3-diphosphoglycerate-dependent) (EC 5.4.2.11); phosphoglycerate mutase (2,3-diphosphoglycerate-independent) (EC 5.4.2.12). Genes: gpmI (SAMN05421742_10176, A0A1G7TQR9)
  (2R)-2-phosphoglycerate = (2R)-3-phosphoglycerate [RHEA:15901]
Step 4 of 5: phosphopyruvate hydratase (EC 4.2.1.11). Genes: eno (SAMN05421742_105233, A0A1G8B624)
  (2R)-2-phosphoglycerate = phosphoenolpyruvate + H2O [RHEA:10164]
Step 5 of 5: pyruvate kinase (EC 2.7.1.40). Genes: SAMN05421742_103201 (A0A1G7Y604)
  pyruvate + ATP = phosphoenolpyruvate + ADP + H(+) [RHEA:18157]

Pathway: glycolysis (carbohydrate degradation) in Roseospirillum parvum.
